Starch biosynthesis in Ostreococcus lucimarinus CCE9901

Class: Glycan biosynthesis. Proteins placed by automatic annotation (unreviewed entries).

Member: glucose-1-phosphate adenylyltransferase (EC 2.7.7.27). Genes: OSTLU_35780 (A4S0E6), OSTLU_42209 (A4SAG5)
  alpha-D-glucose 1-phosphate + ATP + H(+) = ADP-alpha-D-glucose + diphosphate [RHEA:12120]
Member: starch synthase (EC 2.4.1.21). Genes: OSTLU_48511 (A4RQS9), OSTLU_41260 (A4RZ42), OSTLU_41777 (A4S6E7), OSTLU_41853 (A4S6E9), OSTLU_40458 (A4S8C2)
  [(1->4)-alpha-D-glucosyl](n) + ADP-alpha-D-glucose = [(1->4)-alpha-D-glucosyl](n+1) + ADP + H(+) [RHEA:18189]
Other members. Genes: OSTLU_49880 (A4RZ22)
